One subsystem of 1891644.4 (emmamglass/ProbioticsAndWomensHealth), a genome-scale metabolic model of Epidermidibacterium keratini: 7 reactions and 7 genes.
The model file names no subsystems; reactions are grouped by the subsystem or pathway that their identifiers have in BiGG, VMH, KEGG or MetaCyc, so a group may be only a fragment of its pathway.
Identifiers like eke:EK0264_17550 are KEGG genes, often of other species, which seem to stand in for this genome's matching genes.

1. 4-Methylcatechol:oxygen 1,2-oxidoreductase(decyclizing), EC 1.13.11.1
   O2 + 4-Methylcatechol => 3-Methyl-cis,cis-muconate + 2 H+  (cytosol)
   Genes: eke:EK0264_17550

2. muconate cycloisomerase, EC 5.5.1.1
   H+ + 3-Methyl-cis,cis-muconate <=> 3-Methylmuconolactone  (cytosol)
   Genes: gms:SOIL9_38760

3. Dienelactone Hydrolase, EC 3.1.1.45
   2-Chloro-5-methyl-cis-dienelactone + H2O <=> 2-Chloro-5-methylmaleylacetate + H+  (cytosol)
   Genes: otr:OTERR_28340 or sti:Sthe_0109 or eke:EK0264_03185 or buo:BRPE64_DCDS12200

4. maleylacetate reductase, EC 1.3.1.32
   NADH + 2-Chloro-5-methylmaleylacetate <=> 5-Methylmaleylacetate + NAD + Cl-  (cytosol)
   Genes: eke:EK0264_11160

5. maleylacetate reductase, EC 1.3.1.32
   NADH + H+ + 5-Methylmaleylacetate <=> 2-Methyl-3-oxoadipate + NAD  (cytosol)
   Genes: eke:EK0264_11160

6. Dienelactone Hydrolase, EC 3.1.1.45
   3-Chloro-2-methylmaleylacetate + H+ => 3-Chloro-2-methyldienelactone + H2O  (cytosol)
   Genes: otr:OTERR_28340 or sti:Sthe_0109 or eke:EK0264_03185 or buo:BRPE64_DCDS12200

7. 4-Methylmuconolactone lyase (decyclizing), EC 5.5.1.1, 5.5.1.7
   4-Methylmuconolactone => H+ + 3-Methyl-cis,cis-muconate  (cytosol)
   Genes: gms:SOIL9_38760

Subsystem: Toluene degradation